2561898.4 (emmamglass/ProbioticsAndWomensHealth): Glycolysis / Gluconeogenesis
Organism: Candidatus Campylobacter infans
16 reactions and 20 genes.
The model file names no subsystems; reactions are grouped by the subsystem or pathway that their identifiers have in BiGG, VMH, KEGG or MetaCyc, so a group may be only a fragment of its pathway.
Identifiers like caj:CIG1485E_0489 are KEGG genes, often of other species, which seem to stand in for this genome's matching genes.

1. RXN-6182 (rxn38399_c), EC 5.3.1.9
   6-O-phosphonato-alpha-D-glucopyranose ⇌ 6-O-phosphonato-beta-D-fructofuranose  (cytosol)
   Genes: caj:CIG1485E_0489

2. D-fructose 1,6-diphosphatase (rxn30665_c), EC 3.1.3.11
   H2O + 1,6-di-O-phosphonato-beta-D-fructofuranose ⇌ Phosphate + 6-O-phosphonato-beta-D-fructofuranose  (cytosol)
   Genes: camz:CVIC12175_0637

3. ALCOHOL-DEHYDROG-RXN (rxn38034_c), EC 1.1.1.1, 1.1.1.71
   Ethanol + NAD ⇌ Acetaldehyde + NADH + H+  (cytosol)
   Genes: afc:AFAEC_0067 or nic:DSQ20_07550 or bsm:BSM4216_0631

4. pyruvate synthase (rxn35453_c), EC 1.2.7.-, 1.2.7.1
   CoA + Pyruvate + 2 Oxidizedferredoxin ⇌ CO2 + Acetyl-CoA + H+ + 2 Reducedferredoxin  (cytosol)
   Genes: caj:CIG1485E_0881 or cux:CUP3940_0100 or cff:CFF8240_0907

5. DIHYDLIPACETRANS-RXN (rxn38077_c), EC 2.3.1.12
   Dihydrolipoamide + Acetyl-CoA ⇌ S-Acetyldihydrolipoamide + CoA  (cytosol)
   Genes: vmo:VMUT_1161

6. Phosphoglucomutase (rxn33867_c), EC 5.4.2.2, 5.4.2.5
   Glucose-1-phosphate ⇌ D-glucose-6-phosphate  (cytosol)
   Genes: scou:SCORR_v1c07590 or chyo:CHH_0405

7. Glucose-6-Phosphate Isomerase (rxn34220_c), EC 5.1.3.15, 5.3.1.9
   D-glucose-6-phosphate ⇌ beta-D-Glucose 6-phosphate  (cytosol)
   Genes: caj:CIG1485E_0489

8. Glucose-6-Phosphate Isomerase (rxn33486_c), EC 5.3.1.9
   beta-D-Glucose 6-phosphate ⇌ D-fructose-6-phosphate  (cytosol)
   Genes: caj:CIG1485E_0489

9. ATP:oxaloacetate carboxy-lyase (transphosphorylating) (rxn35519_c), EC 4.1.1.49
   ATP + Oxaloacetate ⇌ ADP + CO2 + Phosphoenolpyruvate  (cytosol)
   Genes: camz:CVIC12175_1079

10. 14-3-2-protein (rxn37953_c), EC 4.2.1.11
   2-Phospho-D-glycerate ⇌ H2O + Phosphoenolpyruvate  (cytosol)
   Genes: caj:CIG1485E_0212

11. pyruvate dehydrogenase E1 component alpha subunit (rxn31361_c), EC 1.2.4.1, 2.2.1.6, 4.1.1.1
   Pyruvate + TPP + H+ → CO2 + 2-Hydroxyethyl-ThPP  (cytosol)
   Genes: cff:CFF8240_0817 or cff:CFF8240_0816

12. 1,6-Diphosphofructose aldolase (rxn38097_c), EC 4.1.2.13
   1,6-di-O-phosphonato-beta-D-fructofuranose ⇌ Glycerone-phosphate + Glyceraldehyde3-phosphate  (cytosol)
   Genes: ccv:CCV52592_0113

13. Triosephosphate Isomerase (rxn33035_c), EC 5.3.1.1
   Glyceraldehyde3-phosphate ⇌ Glycerone-phosphate  (cytosol)
   Genes: chyo:CHH_0332

14. 3-phosphoglyceraldehyde dehydrogenase (rxn38113_c), EC 1.2.1.12, 1.2.1.59
   NAD + Phosphate + Glyceraldehyde3-phosphate ⇌ NADH + H+ + 1,3-Bisphospho-D-glycerate  (cytosol)
   Genes: caj:CIG1485E_1426

15. 3-PGK (rxn38257_c), EC 2.7.2.3
   ATP + 3-Phosphoglycerate ⇌ ADP + 1,3-Bisphospho-D-glycerate  (cytosol)
   Genes: camy:CSUIS_0370

16. 2-Phospho-D-glycerate 2,3-phosphomutase (rxn35234_c), EC 5.4.2.1, 5.4.2.11, 5.4.2.12
   3-Phosphoglycerate ⇌ 2-Phospho-D-glycerate  (cytosol)
   Genes: caj:CIG1485E_1370